Organism: Dictyostelium discoideum. Proteins placed by automatic annotation (unreviewed entries).

Sub-pathway: acetoacetate from (S)-3-hydroxy-3-methylglutaryl-CoA
Step 1 of 1: hydroxymethylglutaryl-CoA lyase (EC 4.1.3.4). Genes: hmgL (DDB_G0283813, Q54QI7)
  (3S)-3-hydroxy-3-methylglutaryl-CoA = acetoacetate + acetyl-CoA [RHEA:24404]

Pathway: (S)-3-hydroxy-3-methylglutaryl-CoA degradation (metabolic intermediate metabolism) in Dictyostelium discoideum.
